AGORA2 Lactococcus garvieae TB25: Beta-alanine metabolism
Organism: Lactococcus garvieae TB25
3 reactions and 9 genes.
Reactions are grouped by the subsystem they have in other AGORA2 strains.

- 4-Aminobutanal + H2O + NAD+ → 4-Aminobutanoate + 2 H+ + NADH in the cytoplasm. Aminobutyraldehyde Dehydrogenase (EC 1.2.1.-, 1.2.1.19, 1.2.1.3), encoded by KS7_RS0106660 or WP_017370978.1.
- beta-Alanopine + H2O + NAD+ ⇌ beta-alanine + H+ + NADH + Pyruvate in the cytoplasm. N-(D-1-carboxyethyl)-beta-alanine:NAD+ oxidoreductase(beta-alanine-forming), encoded by KS7_RS0107715 or KS7_RS0106540 or WP_019291714.1.
- H2O + N-Acetyl-beta-alanine ⇌ Acetate + beta-alanine in the cytoplasm. N-Acetyl-beta-alanine amidohydrolase, encoded by WP_019335613.1 or KS7_RS0100725 or WP_019291627.1 or KS7_RS0104415.

Genes: KS7_RS0106660, WP_017370978.1, KS7_RS0107715, KS7_RS0106540, WP_019291714.1, WP_019335613.1, KS7_RS0100725, WP_019291627.1, KS7_RS0104415